L-proline degradation into L-glutamate in Buttiauxella brennerae ATCC 51605

Class: Amino-acid degradation. Proteins placed by automatic annotation (unreviewed entries).

Sub-pathway: L-glutamate from L-proline
Step 2 of 2: L-glutamate gamma-semialdehyde dehydrogenase (EC 1.2.1.88); proline dehydrogenase (EC 1.5.5.2). Genes: M975_0887 (A0A1B7IWP4)
  L-glutamate 5-semialdehyde + NAD(+) + H2O = L-glutamate + NADH + 2 H(+) [RHEA:30235]
  L-proline + a quinone = (S)-1-pyrroline-5-carboxylate + a quinol + H(+) [RHEA:23784]
